Tetrahydrofolate biosynthesis in Desulfovibrio ferrophilus

Class: Cofactor biosynthesis. Proteins placed by automatic annotation (unreviewed entries).

Sub-pathway: 7,8-dihydrofolate from 2-amino-4-hydroxy-6-hydroxymethyl-7,8-dihydropteridine diphosphate and 4-aminobenzoate
Step 2 of 2: tetrahydrofolate synthase (EC 6.3.2.17); dihydrofolate synthase (EC 6.3.2.12). Genes: DFE_1692 (A0A2Z6AYY7)
  (6S)-5,6,7,8-tetrahydrofolyl-(gamma-L-Glu)(n) + L-glutamate + ATP = (6S)-5,6,7,8-tetrahydrofolyl-(gamma-L-Glu)(n+1) + ADP + phosphate + H(+) [RHEA:10580]
  7,8-dihydropteroate + L-glutamate + ATP = 7,8-dihydrofolate + ADP + phosphate + H(+) [RHEA:23584]
  (6R)-5,10-methylenetetrahydrofolyl-(gamma-L-Glu)(n) + L-glutamate + ATP = (6R)-5,10-methylenetetrahydrofolyl-(gamma-L-Glu)(n+1) + ADP + phosphate + H(+) [RHEA:51912]
  10-formyltetrahydrofolyl-(gamma-L-Glu)(n) + L-glutamate + ATP = 10-formyltetrahydrofolyl-(gamma-L-Glu)(n+1) + ADP + phosphate + H(+) [RHEA:51904]

Not placed at a step:
Other members. Genes: DFE_0961 (A0A2Z6AWQ7)
